A KEGG organism pathway
Organism: Thermosipho melanesiensis (Prokaryotes > Bacteria > Thermotogota > Thermosipho)
Projected from a reference pathway through KEGG orthologs, so not all of it need apply to this organism.

Genes
Tmel_1855: DEAD/DEAH box helicase domain protein [K03723; EC 5.6.2.4]
Tmel_0168: excinuclease ABC, A subunit [K03701]
Tmel_1847: excinuclease ABC, B subunit [K03702]
Tmel_1736: excinuclease ABC, C subunit [K03703]
Tmel_0779: UvrD/REP helicase [K03657; EC 5.6.2.4]
Tmel_1917: DNA polymerase I [K02335; EC 2.7.7.7]
Tmel_1511: DNA ligase, NAD-dependent [K01972; EC 6.5.1.2]

This pathway is Nucleotide excision repair - Thermosipho melanesiensis.
KEGG pathway tme03420
Class: Genetic Information Processing > Replication and repair
